Lipid IV(A) biosynthesis in Brachyspira pilosicoli P43/6/78

Class: Glycolipid biosynthesis. Proteins placed by automatic annotation (unreviewed entries).

Sub-pathway: lipid IV(A) from (3R)-3-hydroxytetradecanoyl-[acyl-carrier-protein] and UDP-N-acetyl-alpha-D-glucosamine
Step 2 of 6: UDP-3-O-acyl-N-acetylglucosamine deacetylase (EC 3.5.1.108). Genes: BPP43_11950 (A0A3B6VUU2)
  a UDP-3-O-[(3R)-3-hydroxyacyl]-N-acetyl-alpha-D-glucosamine + H2O = a UDP-3-O-[(3R)-3-hydroxyacyl]-alpha-D-glucosamine + acetate [RHEA:67816]
